Oxidative phosphorylation in Haematobacter genomosp. 1

Class: Energy metabolism. Proteins placed by automatic annotation (unreviewed entries).

Member: cytochrome-c oxidase (EC 7.1.1.9). Genes: ctaD (CDV49_16435, A0A212A856), ctaD (CDV49_00445, A0A212AGU7)
  4 Fe(II)-[cytochrome c] + O2 + 8 H(+)(in) = 4 Fe(III)-[cytochrome c] + 2 H2O + 4 H(+)(out) [RHEA:11436]
